Lyases: carbon-sulfur lyases (EC 4.4) in the metabolic network bigg_iYO844 of Bacillus subtilis (strain 168)

- 5 deoxyribos 5 ylhomocysteinase (RHCYS): S-Ribosyl-L-homocysteine + H2O => D-ribose + L-homocysteine [cytoplasm]. EC 4.4.1.21
- Cystathionine b-lyase (CYSTL): L,L-cystathionine + H2O => L-homocysteine + pyruvate + NH4(+) [cytoplasm]. Genes: metC. EC 4.4.1.13
- Cystathionine g lyase (CYSTGL): L,L-cystathionine + H2O => 2-oxobutanoate + NH4(+) + L-cysteine [cytoplasm]. Genes: mccB. EC 4.4.1.1
- Tryptophanase L cysteine (TRPAS1): L-cysteine + H2O => hydrogen sulfide + H(+) + pyruvate + NH4(+) [cytoplasm]. Genes: mccB. EC 4.4.1.1
